Ectoine biosynthesis in Paraburkholderia phymatum STM815

Class: Amine and polyamine biosynthesis. Proteins placed by automatic annotation (unreviewed entries).

Sub-pathway: L-ectoine from L-aspartate 4-semialdehyde
Step 1 of 3: diaminobutyrate--2-oxoglutarate transaminase (EC 2.6.1.76). Genes: Bphy_7266 (B2JXA2)
  L-2,4-diaminobutanoate + 2-oxoglutarate = L-aspartate 4-semialdehyde + L-glutamate [RHEA:11160]
